# Tryptophan metabolism - Roseicyclus elongatus
KEGG pathway red00380
Organism: Roseicyclus elongatus (Prokaryotes > Bacteria > Alphaproteobacteria > Roseicyclus)
Projected from a reference pathway through KEGG orthologs, so not all of it need apply to this organism.
Class: Metabolism > Amino acid metabolism

[Reactions]
- L-Formylkynurenine => L-Kynurenine. L-Formylkynurenine + H2O <=> Formate + L-Kynurenine (R01959, EC 3.5.1.9). Catalysed by arylformamidase: roselon_00999.
- 3-Hydroxy-L-kynurenine => 3-Hydroxyanthranilate. 3-Hydroxy-L-kynurenine + H2O <=> 3-Hydroxyanthranilate + L-Alanine (R02668, EC 3.7.1.3). Catalysed by kynureninase: roselon_02037.
- 3-Hydroxyanthranilate => Cinnavalininate. 2 3-Hydroxyanthranilate + 4 Oxygen <=> Cinnavalininate + 2 Superoxide + 2 Hydrogen peroxide + 2 H+ (R02670, EC 1.11.1.21). Catalysed by catalase-peroxidase: roselon_03232.
- Indole-3-acetaldehyde => Indole-3-acetate. Indole-3-acetaldehyde + NAD+ + H2O <=> Indole-3-acetate + NADH + H+ (R02678, EC 1.2.1.3). Catalysed by aldehyde dehydrogenase (NAD+): roselon_00796.
- (Indol-3-yl)acetamide => Indole-3-acetate. (Indol-3-yl)acetamide + H2O <=> Indole-3-acetate + Ammonia (R03096, EC 3.5.1.4). Catalysed by amidase: roselon_02326, roselon_02592.
- L-Formylkynurenine => Formylanthranilate. L-Formylkynurenine + H2O <=> Formylanthranilate + L-Alanine (R03936, EC 3.7.1.3). Catalysed by kynureninase: roselon_02037.
- Formylanthranilate => Anthranilate. Formylanthranilate + H2O <=> Formate + Anthranilate (R00988, EC 3.5.1.9). Catalysed by arylformamidase: roselon_00999.
- L-Kynurenine => Anthranilate. L-Kynurenine + H2O <=> Anthranilate + L-Alanine (R00987, EC 3.7.1.3). Catalysed by kynureninase: roselon_02037.
- 3-Hydroxykynurenamine => 4,8-Dihydroxyquinoline. 3-Hydroxykynurenamine + Oxygen <=> 4,8-Dihydroxyquinoline + Ammonia + Hydrogen peroxide (R04907, EC 1.4.3.4). Catalysed by monoamine oxidase: roselon_02791.
- 2-Oxoadipate => Glutaryl-CoA. 2-Oxoadipate + CoA + NAD+ <=> Glutaryl-CoA + CO2 + NADH + H+ (R01933, EC 1.2.1.-). Catalysed by dihydrolipoyl dehydrogenase: roselon_01740, roselon_02604; 2-oxoglutarate dehydrogenase E2 component (dihydrolipoamide succinyltransferase): roselon_01736.
- Glutaryl-CoA => Crotonoyl-CoA. Glutaryl-CoA + Electron-transferring flavoprotein <=> Crotonoyl-CoA + Reduced electron-transferring flavoprotein + CO2 (R02488, EC 1.3.8.6). Catalysed by glutaryl-CoA dehydrogenase: roselon_02285.
- Crotonoyl-CoA => (S)-3-Hydroxybutanoyl-CoA. (S)-3-Hydroxybutanoyl-CoA <=> Crotonoyl-CoA + H2O (R03026, EC 4.2.1.17). Catalysed by 3-hydroxyacyl-CoA dehydrogenase / enoyl-CoA hydratase / 3-hydroxybutyryl-CoA epimerase: roselon_03627.
- (S)-3-Hydroxybutanoyl-CoA => Acetoacetyl-CoA. (S)-3-Hydroxybutanoyl-CoA + NAD+ <=> Acetoacetyl-CoA + NADH + H+ (R01975, EC 1.1.1.35). Catalysed by 3-hydroxyacyl-CoA dehydrogenase / enoyl-CoA hydratase / 3-hydroxybutyryl-CoA epimerase: roselon_03627.
- Acetoacetyl-CoA => Acetyl-CoA. 2 Acetyl-CoA <=> CoA + Acetoacetyl-CoA (R00238, EC 2.3.1.9). Catalysed by acetyl-CoA C-acetyltransferase: roselon_00994, roselon_01479, roselon_00829, roselon_03624.
- 5-Hydroxy-N-formylkynurenine => 5-Hydroxykynurenine. 5-Hydroxy-N-formylkynurenine + H2O <=> 5-Hydroxykynurenine + Formate (R04911, EC 3.5.1.9). Catalysed by arylformamidase: roselon_00999.
- 5-Hydroxykynurenamine => 4,6-Dihydroxyquinoline. 5-Hydroxykynurenamine + H2O + Oxygen <=> 4,6-Dihydroxyquinoline + Ammonia + Hydrogen peroxide + H2O (R04908, EC 1.4.3.4). Catalysed by monoamine oxidase: roselon_02791.
- Serotonin => 5-Hydroxyindoleacetaldehyde. Serotonin + H2O + Oxygen <=> 5-Hydroxyindoleacetaldehyde + Ammonia + Hydrogen peroxide (R02908, EC 1.4.3.4). Catalysed by monoamine oxidase: roselon_02791.
- 5-Hydroxyindoleacetaldehyde => 5-Hydroxyindoleacetate. 5-Hydroxyindoleacetaldehyde + NAD+ + H2O <=> 5-Hydroxyindoleacetate + H+ + NADH (R04903, EC 1.2.1.3). Catalysed by aldehyde dehydrogenase (NAD+): roselon_00796.
- Tryptamine => Indole-3-acetaldehyde. Tryptamine + H2O + Oxygen <=> Indole-3-acetaldehyde + Ammonia + Hydrogen peroxide (R02173, EC 1.4.3.4). Catalysed by monoamine oxidase: roselon_02791.
